# Cell cycle organisation > mitosis and meiosis > meiotic recombination > meiotic crossover > FIGL1-FLIP meiotic crossover regulator complex

Organism: Elaeis guineensis
Source: MapMan bin assignment (PLAZA 5.0)

Cell cycle organisation > mitosis and meiosis > meiotic recombination > meiotic crossover > FIGL1-FLIP meiotic crossover regulator complex > ATPase component FIGL1 (1):
- p5.00_sc00125_p0028

Cell cycle organisation > mitosis and meiosis > meiotic recombination > meiotic crossover > FIGL1-FLIP meiotic crossover regulator complex > component FLIP (1):
p5.00_sc00150_p0002

Identifier: 13.3.5.5.5
Parent bin: Cell cycle organisation > mitosis and meiosis > meiotic recombination > meiotic crossover
Child terms with annotated genes: Cell cycle organisation > mitosis and meiosis > meiotic recombination > meiotic crossover > FIGL1-FLIP meiotic crossover regulator complex > ATPase component FIGL1 (1); Cell cycle organisation > mitosis and meiosis > meiotic recombination > meiotic crossover > FIGL1-FLIP meiotic crossover regulator complex > component FLIP (1)
